One subsystem of EMBL GEMs Melghirimyces thermohalophilus DSM 45514, a genome-scale metabolic model of Melghirimyces thermohalophilus DSM 45514: 9 reactions and 9 genes.
The model file names no subsystems; reactions are grouped by the subsystem or pathway that their identifiers have in BiGG, VMH, KEGG or MetaCyc, so a group may be only a fragment of its pathway.

reaction | equation | compartment | EC | gene rule | PMID
Alkaline phosphatase  Dihydroneopterin | 2-Amino-4-hydroxy-6-(erythro-1,2,3-trihydroxypropyl)dihydropteridine triphosphate + 3 H2O -> Dihydroneopterin + 2 H+ + 3 Phosphate | cytosol | 3.1.3.1 | WP_091566128.1 | -
Glycolaldehyde dehydrogenase | Glycolaldehyde + H2O + NAD+ -> Glycolate + 2 H+ + NADH | cytosol | 1.2.1.21 | WP_091567061.1 or WP_091570472.1 | -
2-amino-4-hydroxy-6-hydroxymethyldihydropteridine diphosphokinase | ATP + 2 Amino 4 hydroxy 6 hydroxymethyl 7 8 dihydropteridine -> AMP + H+ + 2 Amino 4 hydroxy 6 hydroxymethyl 7 8 dihydropteridine diphosphate | cytosol | - | WP_091572137.1 | -
Dihydropteroate synthase | 4-Aminobenzoate + 2 Amino 4 hydroxy 6 hydroxymethyl 7 8 dihydropteridine diphosphate -> Dihydropteroate + Diphosphate | cytosol | 2.5.1.15 | WP_091572131.1 | -
Methylenetetrahydrofolate dehydrogenase (NADP) | 5,10-Methylenetetrahydrofolate + NADP+ <-> 5,10-Methenyltetrahydrofolate + NADPH | cytosol | 1.5.1.5 | WP_091572288.1 | -
Methenyltetrahydrofolate cyclohydrolase | H2O + 5,10-Methenyltetrahydrofolate <-> 10-Formyltetrahydrofolate + H+ | cytosol | 3.5.4.9 | WP_091572117.1 or WP_091572288.1 | -
Formyltetrahydrofolate deformylase | 10-Formyltetrahydrofolate + H2O -> Formate + H+ + 5,6,7,8-Tetrahydrofolate | cytosol | 3.5.1.10 | WP_091572556.1 | -
Formate-tetrahydrofolate ligase | ATP + Formate + 5,6,7,8-Tetrahydrofolate -> 10-Formyltetrahydrofolate + ADP + Phosphate | cytosol | 6.3.4.3 | WP_091572117.1 | -
5 10 methylenetetrahydrofolatereductase  NADPH | 2 H+ + 5,10-Methylenetetrahydrofolate + NADPH -> 5-Methyltetrahydrofolate + NADP+ | cytosol | 1.5.1.20 | WP_091565994.1 | -

Genes: WP_091566128.1, WP_091572131.1, WP_091572556.1, WP_091572117.1, WP_091567061.1, WP_091570472.1, WP_091572137.1, WP_091572288.1, WP_091565994.1

Subsystem: Folate Metabolism